# Kras
Organism: Mus musculus (translated from human by orthology)
Evidence: text mining, prediction, high-throughput screens or automatic expansion of pathway diagrams; not curated as such by hand
Identifier: P32883
Protein name: GTPase KRas

Text-mined or predicted regulation:
Tp53 (Cellular tumor antigen p53) induces transcription of Kras [ExTRI; PMID 10448271, 10953306, 11514734, 14741382, 16061648, 18555006, 19107228, 20124454, 8274455]
Cebpb (CCAAT/enhancer-binding protein beta) induces transcription of Kras [ExTRI; PMID 10318842, 11500490, 16107878, 18444174]
Sp3 (Transcription factor Sp3) induces transcription of Kras [ExTRI; PMID 19011236, 19197985, 19994725]
Ar (Androgen receptor) induces transcription of Kras [ExTRI, GEREDB; PMID 24172884, 8423674]
Pou1f1 (Pituitary-specific positive transcription factor 1) induces transcription of Kras [ExTRI; PMID 12668863, 8910541]
Sp1 induces transcription of Kras [ExTRI; PMID 19994725, 8887648]
Atf3 (Cyclic AMP-dependent transcription factor ATF-3) induces transcription of Kras [ExTRI; PMID 20197462]
Dmtf1 (Cyclin-D-binding Myb-like transcription factor 1) induces transcription of Kras [ExTRI; PMID 15601844]
Dnmt3b (DNA (cytosine-5)-methyltransferase 3B) induces transcription of Kras [ExTRI; PMID 20375073]
Egr1 (Early growth response protein 1) induces transcription of Kras [ExTRI, PAZAR, DoRothEA confidence D; PMID 11502738]
Esr1 (Estrogen receptor) induces transcription of Kras [ExTRI; PMID 24172884]
Etv3 (ETS translocation variant 3) represses transcription of Kras [ExTRI; PMID 12007404]
Fezf1 (Fez family zinc finger protein 1) induces transcription of Kras [ExTRI, GEREDB; PMID 19318583]
Gata6 (Transcription factor GATA-6) induces transcription of Kras [ExTRI, ReMap, DoRothEA confidence D; PMID 16271038]
Hesx1 (Homeobox expressed in ES cells 1) induces transcription of Kras [ExTRI; PMID 10664445]
Hmga1 (High mobility group protein HMG-I/HMG-Y) induces transcription of Kras [ExTRI; PMID 17510387]
Hmga2 (High mobility group protein HMGI-C) induces transcription of Kras [ExTRI; PMID 11390395]
Hnf4a (Hepatocyte nuclear factor 4-alpha) induces transcription of Kras [ExTRI, PAZAR, DoRothEA confidence D; PMID 23775631]
Hoxa9 (Homeobox protein Hox-A9) induces transcription of Kras [ExTRI; PMID 19710696]
Hoxd1 (Homeobox protein Hox-D1) induces transcription of Kras [ExTRI; PMID 18089774]
Hsf1 (Heat shock factor protein 1) induces transcription of Kras [ExTRI; PMID 11189444]
Id2 (DNA-binding protein inhibitor ID-2) induces transcription of Kras [ExTRI; PMID 11706002]
Lrrfip1 (Leucine-rich repeat flightless-interacting protein 1) induces transcription of Kras [ExTRI; PMID 9506991]
Maz induces transcription of Kras [ExTRI; PMID 23471001]
Mitf (Microphthalmia-associated transcription factor) induces transcription of Kras [ExTRI; PMID 20067556]
Mnt (Max-binding protein MNT) induces transcription of Kras [ExTRI; PMID 9000049]
Myb induces transcription of Kras [ExTRI; PMID 24978307]
Nfe2l2 (Nuclear factor erythroid 2-related factor 2) induces transcription of Kras [ExTRI; PMID 21808062]
Nkx3-1 (Homeobox protein Nkx-3.1) induces transcription of Kras [ExTRI; PMID 10953306]
Nr0b2 (Nuclear receptor subfamily 0 group B member 2) induces transcription of Kras [ExTRI; PMID 11502738]
Pax6 (Paired box protein Pax-6) induces transcription of Kras [ExTRI; PMID 11773437]
Phf20 (PHD finger protein 20) induces transcription of Kras [ExTRI; PMID 8816445]
Pitx1 (Pituitary homeobox 1) induces transcription of Kras [ExTRI; PMID 15960967]
Rara (Retinoic acid receptor alpha) induces transcription of Kras [ExTRI; PMID 10080908]
Runx1 induces transcription of Kras [ExTRI; PMID 10080908]
Smad6 (SMAD family member 6) induces transcription of Kras [ExTRI; PMID 22072987]
Smarcc1 (SWI/SNF complex subunit SMARCC1) induces transcription of Kras [ExTRI; PMID 15016814]
Snai1 (Zinc finger protein SNAI1) induces transcription of Kras [ExTRI; PMID 19107228]
Ssrp1 (FACT complex subunit SSRP1) induces transcription of Kras [ExTRI; PMID 11773437]
Tbp (TATA-box-binding protein) induces transcription of Kras [ExTRI; PMID 9819395]
Tgif1 (Homeobox protein TGIF1) induces transcription of Kras [ExTRI; PMID 11226163]
Tp73 (Tumor protein p73) induces transcription of Kras [ExTRI; PMID 18555006]
Usf2 (Upstream stimulatory factor 2) induces transcription of Kras [ExTRI; PMID 16061648]
Ybx3 (Y-box-binding protein 3) induces transcription of Kras [ExTRI; PMID 22711822]
Zgpat (Zinc finger CCCH-type with G patch domain-containing protein) induces transcription of Kras [ExTRI; PMID 9328843]
Transcription factors without a cited paper, each regulates transcription of Kras: Cebpa, Ctcf, E2f1, E2f4, Ets1, Fos, Foxa1, Foxp1, Gata3, Sox2, Stat1, Tal1, Tfap2c [PAZAR, DoRothEA confidence D]; Ets2 [RegNetwork, TRED, DoRothEA confidence D]; Smad4, Spib [ReMap, DoRothEA confidence D]; Srf [ENCODE-proximal]